Lipoprotein biosynthesis (signal peptide cleavage) in Actinopolyspora alba

Class: Protein modification. Proteins placed by automatic annotation (unreviewed entries).

Other members. Genes: lspA (SAMN04487819_103124, A0A1I1VD08)
